A KEGG organism pathway
Organism: Desulforapulum autotrophicum (Prokaryotes > Bacteria > Thermodesulfobacteriota > Desulforapulum)
The steps and any description are KEGG's general ones. This genome's genes are matched to them by orthology.

## Reactions
* O-1-Alk-1-enyl-2-acyl-sn-glycero-3-phosphoethanolamine => 1-(1-Alkenyl)-sn-glycero-3-phosphoethanolamine. O-1-Alk-1-enyl-2-acyl-sn-glycero-3-phosphoethanolamine + H2O <=> 1-(1-Alkenyl)-sn-glycero-3-phosphoethanolamine + Carboxylate (R07379, EC 3.1.1.4). Catalysed by phospholipase A1/A2: pldA (HRM2_10340).
* 1-Radyl-2-acyl-sn-glycero-3-phosphocholine => 1-Organyl-2-lyso-sn-glycero-3-phosphocholine. 1-Radyl-2-acyl-sn-glycero-3-phosphocholine + H2O <=> 1-Organyl-2-lyso-sn-glycero-3-phosphocholine + Carboxylate (R07387, EC 3.1.1.4). Catalysed by phospholipase A1/A2: pldA.

This pathway is Ether lipid metabolism - Desulforapulum autotrophicum.
KEGG pathway dat00565
Class: Metabolism > Lipid metabolism
